L-fucose degradation in Klebsiella pneumoniae subsp. pneumoniae MGH 78578

Class: Carbohydrate degradation. Proteins placed by automatic annotation (unreviewed entries).

Sub-pathway: L-lactaldehyde and glycerone phosphate from L-fucose
Step 2 of 3: L-fuculokinase (EC 2.7.1.51). Genes: fucK (KPN_03154, A6TD84)
  L-fuculose + ATP = L-fuculose 1-phosphate + ADP + H(+) [RHEA:12376]
Step 3 of 3: L-fuculose-phosphate aldolase (EC 4.1.2.17). Genes: fucA (KPN_03151, A6TD81)
  L-fuculose 1-phosphate = (S)-lactaldehyde + dihydroxyacetone phosphate [RHEA:12933]
